Glutathione biosynthesis in Roseococcus suduntuyensis

Class: Sulfur metabolism. Proteins placed by automatic annotation (unreviewed entries).

Sub-pathway: glutathione from L-cysteine and L-glutamate
Step 2 of 2: glutathione synthase (EC 6.3.2.3). Genes: gshB (GGQ83_000779, A0A840AA31)
  gamma-L-glutamyl-L-cysteine + glycine + ATP = glutathione + ADP + phosphate + H(+) [RHEA:13557]
